1,6-anhydro-N-acetylmuramate degradation in Paracidovorax wautersii

Class: Amino-sugar metabolism. Proteins placed by automatic annotation (unreviewed entries).

Member: anhydro-N-acetylmuramic acid kinase (EC 2.7.1.170). Genes: anmK (SAMN04489711_103334, A0A1I2C2C1)
  1,6-anhydro-N-acetyl-beta-muramate + ATP + H2O = N-acetyl-D-muramate 6-phosphate + ADP + H(+) [RHEA:24952]
